Chloroalkane and chloroalkene degradation - Hymenobacter tibetensis
KEGG pathway htb00625
Organism: Hymenobacter tibetensis (Prokaryotes > Bacteria > Bacteroidota > Hymenobacter)
Derived from the reference map by orthology, which does not show that the pathway is active here.
Class: Metabolism > Xenobiotics biodegradation and metabolism

Reactions
Formaldehyde => Formate. Formaldehyde + NAD+ + H2O <=> Formate + NADH + H+ (R00604, EC 1.2.1.46). Catalysed by glutathione-independent formaldehyde dehydrogenase: fdhA (MTX78_10635).
Chloroacetaldehyde => Chloroacetic acid. Chloroacetaldehyde + NAD+ + H2O <=> Chloroacetic acid + NADH + H+ (R05286, EC 1.2.1.3). Catalysed by aldehyde dehydrogenase (NAD+): MTX78_21175.
Chloroacetic acid => Glycolate. Chloroacetic acid + H2O <=> Glycolate + Hydrochloric acid (R05287, EC 3.8.1.2). Catalysed by 2-haloacid dehalogenase: MTX78_22615.
trans-3-Chloroallyl aldehyde => trans-3-Chloroacrylic acid. trans-3-Chloroallyl aldehyde + H2O <=> trans-3-Chloroacrylic acid + 2 H+ (R05237, EC 1.2.1.3). Catalysed by aldehyde dehydrogenase (NAD+): MTX78_21175.
cis-3-Chloroallyl aldehyde => cis-3-Chloroacrylic acid. cis-3-Chloroallyl aldehyde + H2O <=> cis-3-Chloroacrylic acid + 2 H+ (R05238, EC 1.2.1.3). Catalysed by aldehyde dehydrogenase (NAD+): MTX78_21175.
